EMBL GEMs Pseudonocardia asaccharolytica DSM 44247 NBRC 16224: Lysine metabolism
Organism: Pseudonocardia asaccharolytica DSM 44247 NBRC 16224
6 reactions and 6 genes.
The model file names no subsystems; reactions are grouped by the subsystem or pathway that their identifiers have in BiGG, VMH, KEGG or MetaCyc, so a group may be only a fragment of its pathway.

reaction | equation | compartment | EC | gene rule | PMID
Lysine oxygenase | L-Lysine + O2 → CO2 + H+ + H2O + 5-Aminopentanamide | cytosol | 1.13.12.2 | - | -
APENTAMAH | H2O + 5-Aminopentanamide → 5-Aminopentanoate + Ammonia | cytosol | 3.5.1.30 | WP_028931168.1 | -
5-aminopentanoate:2-oxoglutarate aminotransferase | 2-Oxoglutarate + 5-Aminopentanoate ⇌ L-Glutamate + 5-Oxopentanoate | cytosol | 2.6.1.48 | WP_028929043.1 | -
Glutarate-semialdehyde:NAD+ oxidoreductase | H2O + Nicotinamide adenine dinucleotide + 5-Oxopentanoate → 2 H+ + Nicotinamide adenine dinucleotide - reduced + Glutarate | cytosol | 1.2.1.20 | WP_028929933.1 or WP_028931121.1 | -
Glutaryl-CoA synthetase | ATP + Coenzyme A + Glutarate → ADP + Phosphate + Glutaryl-CoA | cytosol | 6.2.1.6 | WP_028930733.1 | -
Glutaryl-CoA dehydrogenase (citosol) | Flavin adenine dinucleotide oxidized + H+ + Glutaryl-CoA → Crotonoyl-CoA + CO2 + Flavin adenine dinucleotide reduced | cytosol | 1.3.99.7 | WP_028928443.1 | -